Na+-translocating NADH dehydrogenase in Virgibacillus halodenitrificans Bac324

Genome GCF_003667805.1 (Bacilli); 1 of 7 orthologous groups present.

- NqrF, Na+-transporting NADH:ubiquinone oxidoreductase, subunit NqrF (COG2871; EC 7.2.1.1): D9778_RS14585 (WP_121615908.1, 113 aa)
Not found in this genome: NqrA (COG1726), NqrB (COG1805), NqrC (COG2869), NqrD (COG1347), NqrE (COG2209), NqrM (COG2991)
